Tetrahydrofolate interconversion in Motiliproteus coralliicola

Class: One-carbon metabolism. Proteins placed by automatic annotation (unreviewed entries).

Member: glycine hydroxymethyltransferase (EC 2.1.2.1). Genes: glyA (DV711_16660, A0A369WC67), glyA (DV711_11905, A0A369WE62), glyA (DV711_03155, A0A369WSQ2)
  (6R)-5,10-methylene-5,6,7,8-tetrahydrofolate + glycine + H2O = (6S)-5,6,7,8-tetrahydrofolate + L-serine [RHEA:15481]
Member: formate--tetrahydrofolate ligase (EC 6.3.4.3). Genes: fhs (DV711_17050, A0A369WAN1)
  (6S)-5,6,7,8-tetrahydrofolate + formate + ATP = (6R)-10-formyltetrahydrofolate + ADP + phosphate [RHEA:20221]
Member: methylenetetrahydrofolate dehydrogenase (NADP(+)) (EC 1.5.1.5); methenyltetrahydrofolate cyclohydrolase (EC 3.5.4.9). Genes: folD (DV711_10885, A0A369WIZ6), folD (DV711_01175, A0A369WT46)
  (6R)-5,10-methylene-5,6,7,8-tetrahydrofolate + NADP(+) = (6R)-5,10-methenyltetrahydrofolate + NADPH [RHEA:22812]
  (6R)-5,10-methenyltetrahydrofolate + H2O = (6R)-10-formyltetrahydrofolate + H(+) [RHEA:23700]
Other members. Genes: DV711_02820 (A0A369WS95)
